One subsystem of EMBL GEMs Calothrix rhizosoleniae SC01, a genome-scale metabolic model of Calothrix rhizosoleniae SC01: 20 reactions and 28 genes.
The model file names no subsystems; reactions are grouped by the subsystem or pathway that their identifiers have in BiGG, VMH, KEGG or MetaCyc, so a group may be only a fragment of its pathway.

1. 3-deoxy-D-arabino-heptulosonate 7-phosphate synthetase, EC 2.5.1.54
   D-Erythrose 4-phosphate + H2O + Phosphoenolpyruvate -> 2-Dehydro-3-deoxy-D-arabino-heptonate 7-phosphate + Phosphate  (cytosol)
   Genes: WP_088240126.1 or WP_088240164.1

2. 3-dehydroquinate synthase, EC 4.2.3.4
   2-Dehydro-3-deoxy-D-arabino-heptonate 7-phosphate -> 3-Dehydroquinate + Phosphate  (cytosol)
   Genes: WP_088240112.1 or WP_088242644.1

3. 3-dehydroquinate dehydratase, irreversible, EC 4.2.1.10
   3-Dehydroquinate -> 3-Dehydroshikimate + H2O  (cytosol)
   Genes: WP_088240101.1 or WP_088243740.1

4. Shikimate dehydrogenase, EC 1.1.1.282
   3-Dehydroshikimate + H+ + NADPH <-> NADP+ + Shikimate  (cytosol)
   Genes: WP_088240584.1

5. Shikimate kinase, EC 2.7.1.71
   ATP + Shikimate -> ADP + H+ + Shikimate 5-phosphate  (cytosol)

6. 3-phosphoshikimate 1-carboxyvinyltransferase, EC 2.5.1.19
   Phosphoenolpyruvate + Shikimate 5-phosphate <-> 5-O-(1-Carboxyvinyl)-3-phosphoshikimate + Phosphate  (cytosol)
   Genes: WP_088241359.1

7. Chorismate synthase, EC 4.2.3.5
   5-O-(1-Carboxyvinyl)-3-phosphoshikimate -> Chorismate + Phosphate  (cytosol)
   Genes: WP_088241582.1

8. Anthranilate synthase, EC 4.1.3.27
   Chorismate + L-Glutamine -> Anthranilate + L-Glutamate + H+ + Pyruvate  (cytosol)
   Genes: WP_088242177.1 or (WP_088239538.1 and WP_088242177.1) or (WP_088242177.1 and WP_088243752.1)

9. Anthranilate phosphoribosyltransferase, EC 2.4.2.18
   Anthranilate + 5-Phospho-alpha-D-ribose 1-diphosphate -> Diphosphate + N-(5-Phospho-D-ribosyl)anthranilate  (cytosol)
   Genes: WP_088242177.1 or WP_088242815.1

10. Phosphoribosylanthranilate isomerase (irreversible), EC 5.3.1.24
   N-(5-Phospho-D-ribosyl)anthranilate -> 1-(2-Carboxyphenylamino)-1-deoxy-D-ribulose 5-phosphate  (cytosol)
   Genes: WP_088242373.1

11. Indole-3-glycerol-phosphate synthase, EC 4.1.1.48
   1-(2-Carboxyphenylamino)-1-deoxy-D-ribulose 5-phosphate + H+ -> C'-(3-Indolyl)-glycerol 3-phosphate + CO2 + H2O  (cytosol)
   Genes: WP_088241368.1

12. Tryptophan synthase (indoleglycerol phosphate), EC 4.2.1.20
   C'-(3-Indolyl)-glycerol 3-phosphate + L-Serine -> Glyceraldehyde 3-phosphate + H2O + L-Tryptophan  (cytosol)
   Genes: WP_088242543.1 and WP_088242548.1

13. Phenylalanine transaminase, EC 2.6.1.9
   2-Oxoglutarate + L-Phenylalanine <-> L-Glutamate + Phenylpyruvate  (cytosol)
   Genes: WP_088239399.1 or WP_088239640.1 or WP_088241470.1 or WP_088241834.1 or WP_088241852.1 or WP_088242434.1

14. Tyrosine transaminase, EC 2.6.1.1, 2.6.1.5, 2.6.1.57
   2-Oxoglutarate + L-Tyrosine <-> 3-(4-Hydroxyphenyl)pyruvate + L-Glutamate  (cytosol)
   Genes: WP_088239399.1 or WP_088239640.1 or WP_088241470.1 or WP_088241834.1 or WP_088241852.1 or WP_088242434.1

15. Indolepyruvate ferredoxin oxidoreductase (phenylpyvurate)
   CoA + Phenylpyruvate + Ferredoxin (oxidized form 4:2) <-> CO2 + H+ + Phenylacetyl-CoA + Ferredoxin (reduced form 4:2)  (cytosol)

16. Indolepyruvate ferredoxin oxidoreductase
   CoA + Indolepyruvate + Ferredoxin (oxidized form 4:2) <-> CO2 + H+ + Ferredoxin (reduced form 4:2) + S-2-(indol-3-yl)acetyl-CoA  (cytosol)

17. Chorismate mutase, EC 5.4.99.5
   Chorismate -> Prephenate  (cytosol)
   Genes: WP_088240164.1 or WP_088242304.1 or WP_088242836.1

18. Prephenate dehydrogenase, EC 1.3.1.12
   NAD+ + Prephenate -> 3-(4-Hydroxyphenyl)pyruvate + CO2 + NADH  (cytosol)
   Genes: WP_088240121.1 or WP_088242304.1

19. Prephenate dehydratase, EC 4.2.1.91
   H+ + Prephenate -> CO2 + H2O + Phenylpyruvate  (cytosol)
   Genes: WP_088239607.1

20. Indole 3 pyruvate decarboxylase, EC 4.1.1.74
   H+ + Indolepyruvate <-> CO2 + Indole 3 acetaldehyde  (cytosol)
   Genes: WP_088240598.1

Genes: WP_088242177.1, WP_088242815.1, WP_088239538.1, WP_088243752.1, WP_088240164.1, WP_088242304.1, WP_088242836.1, WP_088241582.1, WP_088240126.1, WP_088240112.1, WP_088242644.1, WP_088240101.1, WP_088243740.1, WP_088241368.1, WP_088240598.1, WP_088239399.1, WP_088239640.1, WP_088241470.1, WP_088241834.1, WP_088241852.1, WP_088242434.1, WP_088240121.1, WP_088239607.1, WP_088242373.1, WP_088241359.1, WP_088240584.1, WP_088242543.1, WP_088242548.1

Subsystem: Tyrosine, Tryptophan, and Phenylalanine Metabolism